DTDP-L-rhamnose biosynthesis in Methylorubrum rhodinum

Class: Carbohydrate biosynthesis. Proteins placed by automatic annotation (unreviewed entries).

Member: dTDP-4-dehydrorhamnose 3,5-epimerase (EC 5.1.3.13). Genes: HNR00_001256 (A0A840ZG42), HNR00_002802 (A0A840ZLL8)
  dTDP-4-dehydro-6-deoxy-alpha-D-glucose = dTDP-4-dehydro-beta-L-rhamnose [RHEA:16969]
Member: dTDP-4-dehydrorhamnose reductase (EC 1.1.1.133). Genes: HNR00_001254 (A0A840ZH70)
  dTDP-beta-L-rhamnose + NADP(+) = dTDP-4-dehydro-beta-L-rhamnose + NADPH + H(+) [RHEA:21796]
